One subsystem of EMBL GEMs Devosia chinhatensis IPL18, a genome-scale metabolic model of Devosia chinhatensis IPL18: 96 reactions and 54 genes.
The model file names no subsystems; reactions are grouped by the subsystem or pathway that their identifiers have in BiGG, VMH, KEGG or MetaCyc, so a group may be only a fragment of its pathway.

reaction | equation | compartment | EC | gene rule | PMID
2',3'-cyclic-nucleotide phosphodiesterase (UMP) (periplasm) | 2',3'-Cyclic UMP + H2O => 3'-UMP + H+ | periplasm | 3.1.4.16 | WP_046104800.1 | -
3'-nucleotidase (UMP) (periplasm) | 3'-UMP + H2O => Phosphate + Uridine | periplasm | 3.1.3.6 | WP_046104800.1 | -
2',3'-cyclic-nucleotide phosphodiesterase (CMP) (periplasm) | 2',3'-Cyclic CMP + H2O => 3'-cmp + H+ | periplasm | 3.1.4.16 | WP_046104800.1 | -
3'-nucleotidase (CMP) (periplasm) | 3'-cmp + H2O => Cytidine + Phosphate | periplasm | 3.1.3.6 | WP_046104800.1 | -
2',3'-cyclic-nucleotide phosphodiesterase (AMP) (periplasm) | 2',3'-Cyclic AMP + H2O => 3'-AMP + H+ | periplasm | 3.1.4.16 | WP_046104800.1 | -
3'-nucleotidase (AMP) (periplasm) | 3'-AMP + H2O => Adenosine + Phosphate | periplasm | 3.1.3.6 | WP_046104800.1 | -
2',3'-cyclic-nucleotide phosphodiesterase (GMP) (periplasm) | 2',3'-Cyclic GMP + H2O => 3'-GMP + H+ | periplasm | 3.1.4.16 | WP_046104800.1 | -
3'-nucleotidase (GMP) (periplasm) | 3'-GMP + H2O => Guanosine + Phosphate | periplasm | 3.1.3.6 | WP_046104800.1 | -
Adenylate kinase | AMP + ATP <=> 2 ADP | cytosol | 2.7.4.3 | WP_046104439.1 | -
Adentylate kinase (GTP) | AMP + GTP <=> ADP + GDP | cytosol | 2.7.4.4 | WP_046104439.1 | -
Adenylate cyclase | ATP => CAMP + Diphosphate | cytosol | 4.6.1.1 | WP_084619812.1 or WP_084620046.1 | -
3',5'-cyclic-nucleotide phosphodiesterase | CAMP + H2O => AMP + H+ | cytosol | 3.1.4.53 | WP_046103881.1 | -
ADPribose diphosphatase | ADPribose + H2O => AMP + 2 H+ + Alpha-D-Ribose 5-phosphate | cytosol | 3.6.1.13 | WP_046103540.1 or WP_046105888.1 or WP_052715845.1 | -
AMP nucleosidase | AMP + H2O => Adenine + Alpha-D-Ribose 5-phosphate | cytosol | 3.2.2.4 | WP_046104303.1 | -
Adenine deaminase | Adenine + H+ + H2O => Hypoxanthine + Ammonium | cytosol | 3.5.4.2 | WP_046105290.1 | -
Hypoxanthine dehydrogenase | H2O + Hypoxanthine + NAD+ => H+ + NADH + Xanthine | cytosol | 1.17.1.4 | WP_046105297.1 and WP_046105298.1 | -
Purine-nucleoside phosphorylase (Xanthosine) | Phosphate + Xanthosine <=> Alpha-D-Ribose 1-phosphate + Xanthine | cytosol | 2.4.2.1 | WP_046106365.1 | -
Purine-nucleoside phosphorylase (Adenosine) | Adenosine + Phosphate <=> Adenine + Alpha-D-Ribose 1-phosphate | cytosol | 2.4.2.1 | WP_046106365.1 | -
Adenine phosphoribosyltransferase | Adenine + 5-Phospho-alpha-D-ribose 1-diphosphate => AMP + Diphosphate | cytosol | 2.4.2.8 | WP_046105273.1 | -
Purine-nucleoside phosphorylase (Deoxyadenosine) | Deoxyadenosine + Phosphate <=> 2-Deoxy-D-ribose 1-phosphate + Adenine | cytosol | 2.4.2.1 | WP_046106365.1 | -
Deoxyuridine phosphorylase | Deoxyuridine + Phosphate <=> 2-Deoxy-D-ribose 1-phosphate + Uracil | cytosol | 2.4.2.4 | WP_046106201.1 or WP_046106365.1 | -
Purine-nucleoside phosphorylase (Deoxyguanosine) | Deoxyguanosine + Phosphate <=> 2-Deoxy-D-ribose 1-phosphate + Guanine | cytosol | 2.4.2.4 | WP_046106365.1 | -
Purine-nucleoside phosphorylase (Deoxyinosine) | Deoxyinosine + Phosphate <=> 2-Deoxy-D-ribose 1-phosphate + Hypoxanthine | cytosol | 2.4.2.4 | WP_046106365.1 | -
Thymidine phosphorylase | Phosphate + Thymidine <=> 2-Deoxy-D-ribose 1-phosphate + Thymine | cytosol | 2.4.2.4 | WP_046106201.1 | -
Hypoxanthine phosphoribosyltransferase (Hypoxanthine) | Hypoxanthine + 5-Phospho-alpha-D-ribose 1-diphosphate => IMP + Diphosphate | cytosol | 2.4.2.8 | WP_046105164.1 or WP_046105565.1 | -
Purine-nucleoside phosphorylase (Inosine) | Inosine + Phosphate <=> Hypoxanthine + Alpha-D-Ribose 1-phosphate | cytosol | 2.4.2.15 | WP_046106365.1 | -
Purine-nucleoside phosphorylase (Guanosine) | Guanosine + Phosphate <=> Guanine + Alpha-D-Ribose 1-phosphate | cytosol | 2.4.2.15 | WP_046106365.1 | -
Guanine deaminase | Guanine + H+ + H2O => Ammonium + Xanthine | cytosol | 3.5.4.3 | WP_046105292.1 or WP_052715838.1 | -
Xanthine dehydrogenase | H2O + NAD+ + Xanthine => H+ + NADH + Urate | cytosol | 1.17.1.4 | WP_046105297.1 and WP_046105298.1 | -
Xanthine phosphoribosyltransferase | 5-Phospho-alpha-D-ribose 1-diphosphate + Xanthine => Diphosphate + Xanthosine 5'-phosphate | cytosol | 2.4.2.8 | WP_046105164.1 | -
5'-nucleotidase (XMP) | H2O + Xanthosine 5'-phosphate => Phosphate + Xanthosine | cytosol | 3.1.3.5 | WP_046104800.1 | -
Xanthosine hydrolase | H2O + Xanthosine => D-Ribose + Xanthine | cytosol | 3.2.2.1 | WP_046104749.1 or WP_046105394.1 | -
Guanine phosphoribosyltransferase | Guanine + 5-Phospho-alpha-D-ribose 1-diphosphate => GMP + Diphosphate | cytosol | 2.4.2.8 | WP_046105164.1 or WP_046105565.1 | -
Guanylate kinase (GMP:ATP) | ATP + GMP <=> ADP + GDP | cytosol | 2.7.4.8 | WP_084620275.1 | -
5'-nucleotidase (GMP) | GMP + H2O => Guanosine + Phosphate | cytosol | 3.1.3.5 | WP_046104800.1 | -
Uracil phosphoribosyltransferase | 5-Phospho-alpha-D-ribose 1-diphosphate + Uracil => Diphosphate + UMP | cytosol | 2.4.2.9 | WP_046106203.1 | -
5'-nucleotidase (UMP) | H2O + UMP => Phosphate + Uridine | cytosol | 3.1.3.5 | WP_046104800.1 | -
Uridine kinase  ATPUridine | ATP + Uridine => ADP + H+ + UMP | cytosol | 2.7.1.48 | WP_052715974.1 | -
UMP kinase | ATP + UMP <=> ADP + UDP | cytosol | 2.7.4.4 | WP_046104272.1 or WP_046105912.1 | -
Uridine kinase (GTP:Uridine) | GTP + Uridine => GDP + H+ + UMP | cytosol | 2.7.1.48 | WP_052715974.1 | -
ATP amine hydrolysis (spontaneous) | ATP + H+ + H2O => ITP + Ammonium | cytosol | 3.5.4.18 | none (spontaneous) | -
Adentylate kinase (ITP) | AMP + ITP <=> ADP + IDP | cytosol | - | WP_046104439.1 | -
Nucleoside triphosphate pyrophosphorylase (itp) | H2O + ITP => H+ + IMP + Diphosphate | cytosol | 3.6.1.8 | WP_046105876.1 | -
Cytosine deaminase | Cytosine + H+ + H2O => Ammonium + Uracil | cytosol | 3.5.4.1 | WP_046103436.1 or WP_046104925.1 | -
Cytidylate kinase (CMP) | ATP + CMP <=> ADP + CDP | cytosol | 2.7.4.25 | WP_046105912.1 | -
Nucleoside-diphosphate kinase (ATP:CDP) | ATP + CDP <=> ADP + CTP | cytosol | 2.7.4.6 | WP_046104996.1 | -
Nucleoside triphosphate pyrophosphorylase (ctp) | CTP + H2O => CMP + H+ + Diphosphate | cytosol | 3.6.1.8 | WP_046104219.1 or WP_046105632.1 | -
Ribonucleoside-diphosphate reductase (CDP) | CDP + Reduced thioredoxin => DCDP + H2O + Oxidized thioredoxin | cytosol | 1.17.4.1 | WP_046104343.1 or WP_046105922.1 | -
Cytidylate kinase (dCMP) | ATP + DCMP <=> ADP + DCDP | cytosol | 2.7.4.25 | WP_046105912.1 | -
Nucleoside-diphosphate kinase (ATP:dCDP) | ATP + DCDP <=> ADP + DCTP | cytosol | 2.7.4.6 | WP_046104996.1 | -
Nucleoside triphosphate pyrophosphorylase (dctp) | DCTP + H2O => DCMP + H+ + Diphosphate | cytosol | 3.6.1.65 | WP_046104219.1 or WP_046105632.1 | -
5'-nucleotidase (dCMP) | DCMP + H2O => Deoxycytidine + Phosphate | cytosol | 3.1.3.89 | WP_046104800.1 | -
Deoxycytidine deaminase | Deoxycytidine + H+ + H2O => Deoxyuridine + Ammonium | cytosol | 3.5.4.5 | WP_084620630.1 | -
Deoxyuridine kinase (ATP:Deoxyuridine) | ATP + Deoxyuridine => ADP + DUMP + H+ | cytosol | 2.7.1.21 | WP_046105240.1 | -
5'-nucleotidase (dUMP) | DUMP + H2O => Deoxyuridine + Phosphate | cytosol | 3.1.3.89 | WP_046104800.1 | -
Thymidylate synthase | DUMP + 5,10-Methylenetetrahydrofolate => 7,8-Dihydrofolate + DTMP | cytosol | 2.1.1.45 | WP_046104667.1 | -
DTMP kinase | ATP + DTMP <=> ADP + DTDP | cytosol | 2.7.4.9 | WP_046105091.1 | -
Nucleoside-diphosphate kinase (ATP:dTDP) | ATP + DTDP <=> ADP + DTTP | cytosol | 2.7.4.6 | WP_046104996.1 | -
Nucleoside triphosphate pyrophosphorylase (dttp) | DTTP + H2O => DTMP + H+ + Diphosphate | cytosol | 3.6.1.19 | WP_046104219.1 | -
5'-nucleotidase (dTMP) | DTMP + H2O => Phosphate + Thymidine | cytosol | 3.1.3.89 | WP_046104800.1 | -
Thymidine kinase (ATP:thymidine) | ATP + Thymidine => ADP + DTMP + H+ | cytosol | 2.7.1.21 | WP_046105240.1 | -
Uridylate kinase (dUMP) | ATP + DUMP <=> ADP + DUDP | cytosol | 2.7.4.9 | WP_046104272.1 or WP_046105912.1 | -
Nucleoside-diphosphate kinase (ATP:dUDP) | ATP + DUDP <=> ADP + DUTP | cytosol | 2.7.4.6 | WP_046104996.1 | -
DUTP diphosphatase | DUTP + H2O => DUMP + H+ + Diphosphate | cytosol | 3.6.1.23 | WP_046106013.1 | -
Diguanylate cyclase | 2 GTP => 2 Diphosphate + Cyclic diguanosine monophosphate | cytosol | - | WP_046103691.1 or WP_046103692.1 or WP_046104196.1 or WP_046104685.1 or WP_046104794.1 or WP_046105754.1 or WP_046105800.1 or WP_046105988.1 or WP_052715786.1 or WP_052715886.1 or WP_084620440.1 | -
GTP amine hydrolysis (spontaneous) | GTP + H+ + H2O => Ammonium + XTP | cytosol | - | none (spontaneous) | -
Nucleoside triphosphate pyrophosphorylase (xtp) | H2O + XTP => H+ + Diphosphate + Xanthosine 5'-phosphate | cytosol | 3.6.1.66 | WP_046105876.1 | -
Inosine hydrolase | H2O + Inosine => Hypoxanthine + D-Ribose | cytosol | 3.2.2.8 | WP_046104749.1 or WP_046105394.1 | -
Linear diguanylate phosphodiesterase | H2O + 5-Phosphoguanylyl(3->5)guanosine => 2 GMP + H+ | cytosol | - | - | -
Nucleoside-diphosphate kinase (ATP:GDP) | ATP + GDP <=> ADP + GTP | cytosol | 2.7.4.6 | WP_046104996.1 | -
Nucleoside-diphosphate kinase (ATP:UDP) | ATP + UDP <=> ADP + UTP | cytosol | 2.7.4.6 | WP_046104996.1 | -
Nucleoside triphosphate pyrophosphorylase (utp) | H2O + UTP => H+ + Diphosphate + UMP | cytosol | 3.6.1.8 | WP_046104219.1 | -
Nicotinate-nucleotide adenylyltransferase | ATP + H+ + Nicotinate D-ribonucleotide <=> Deamino-NAD+ + Diphosphate | cytosol | 2.7.7.18 | WP_046105680.1 | -
5'-nucleotidase (CMP) | CMP + H2O => Cytidine + Phosphate | cytosol | 3.1.3.91 | WP_046104800.1 | -
Cytidine deaminase | Cytidine + H+ + H2O => Ammonium + Uridine | cytosol | 3.5.4.5 | WP_084620630.1 | -
ATP:cytidine 5'-phosphotransferase | ATP + Cytidine => ADP + CMP + H+ | cytosol | 2.7.1.48 | WP_052715974.1 | -
Cytidine kinase (GTP) | Cytidine + GTP => CMP + GDP + H+ | cytosol | 2.7.1.48 | WP_052715974.1 | -
5'-nucleotidase (AMP) | AMP + H2O => Adenosine + Phosphate | cytosol | 3.1.3.5 | WP_046104800.1 | -
Adenosine kinase | Adenosine + ATP => ADP + AMP + H+ | cytosol | 2.7.1.74 | WP_046104439.1 or WP_046105862.1 | -
Nucleoside triphosphate pyrophosphorylase (gtp) | GTP + H2O => GMP + H+ + Diphosphate | cytosol | 3.6.1.8 | WP_046104219.1 | -
Nucleoside triphosphate pyrophosphorylase (atp) | ATP + H2O => AMP + H+ + Diphosphate | cytosol | 3.6.1.8 | WP_046104219.1 | -
Ribonucleoside-diphosphate reductase (ADP) | ADP + Reduced thioredoxin => DADP + H2O + Oxidized thioredoxin | cytosol | 1.17.4.1 | WP_046104343.1 or WP_046105922.1 | -
Deoxyadenylate kinase | ATP + DAMP <=> ADP + DADP | cytosol | 2.7.4.3 | WP_046104439.1 or WP_046105281.1 | -
Nucleoside-diphosphate kinase (ATP:dADP) | ATP + DADP <=> ADP + DATP | cytosol | 2.7.4.6 | WP_046104996.1 | -
DATP amine hydrolysis (spontaneous) | DATP + H+ + H2O => DITP + Ammonium | cytosol | - | none (spontaneous) | -
Nucleoside triphosphate pyrophosphorylase (ditp) | DITP + H2O => DIMP + H+ + Diphosphate | cytosol | 3.6.1.66 | WP_046105876.1 | -
5'-nucleotidase (dIMP) | DIMP + H2O => Deoxyinosine + Phosphate | cytosol | - | - | -
Nucleoside triphosphate pyrophosphorylase (datp) | DATP + H2O => DAMP + H+ + Diphosphate | cytosol | 3.6.1.19 | WP_046104219.1 | -
5'-nucleotidase (dAMP) | DAMP + H2O => Deoxyadenosine + Phosphate | cytosol | 3.1.3.89 | WP_046104800.1 | -
Ribonucleoside-diphosphate reductase (GDP) | GDP + Reduced thioredoxin => DGDP + H2O + Oxidized thioredoxin | cytosol | 1.17.4.1 | WP_046104343.1 or WP_046105922.1 | -
Deoxyguanylate kinase (dGMP:ATP) | ATP + DGMP <=> ADP + DGDP | cytosol | 2.7.4.8 | WP_084620275.1 | -
Nucleoside-diphosphate kinase (ATP:dGDP) | ATP + DGDP <=> ADP + DGTP | cytosol | 2.7.4.6 | WP_046104996.1 | -
Nucleoside triphosphate pyrophosphorylase (dgtp) | DGTP + H2O => DGMP + H+ + Diphosphate | cytosol | 3.6.1.19 | WP_046104219.1 | -
5'-nucleotidase (dGMP) | DGMP + H2O => Deoxyguanosine + Phosphate | cytosol | 3.1.3.89 | WP_046104800.1 | -
Nucleoside triphosphate tripolyhydrolase | DGTP + H2O => Deoxyguanosine + Inorganic triphosphate | cytosol | 3.1.5.1 | WP_046104136.1 | -
Ribonucleoside-diphosphate reductase (UDP) | Reduced thioredoxin + UDP => DUDP + H2O + Oxidized thioredoxin | cytosol | 1.17.4.1 | WP_046104343.1 or WP_046105922.1 | -

Subsystem: Nucleotide Salvage Pathway